FAD biosynthesis in Rufibacter tibetensis

Class: Cofactor biosynthesis. Proteins placed by automatic annotation (unreviewed entries).

Sub-pathway: FAD from FMN
Step 1 of 1: FAD synthase (EC 2.7.7.2); riboflavin kinase (EC 2.7.1.26). Genes: DC20_16810 (A0A0P0CY35)
  FMN + ATP + H(+) = FAD + diphosphate [RHEA:17237]
  riboflavin + ATP = FMN + ADP + H(+) [RHEA:14357]
